Transport, Inner Membrane in Methylohalobius crimeensis 10Ki
Subsystem of EMBL GEMs Methylohalobius crimeensis 10Ki, a genome-scale metabolic model of Methylohalobius crimeensis 10Ki. It holds 81 reactions and 24 genes.
The model file names no subsystems; reactions are grouped by the subsystem or pathway that their identifiers have in BiGG, VMH, KEGG or MetaCyc, so a group may be only a fragment of its pathway.

reaction | equation | compartment | EC | gene rule | PMID
2AGPE120tipp: 2-Acyl-sn-glycero-3-phosphoethanolamine (n-C12:0) transporter via facilitated diffusion (periplasm) | 2-Acyl-sn-glycero-3-phosphoethanolamine (n-C12:0) [periplasm] => 2-Acyl-sn-glycero-3-phosphoethanolamine (n-C12:0) [cytosol] | several | - | - | -
2AGPE140tipp: 2-Acyl-sn-glycero-3-phosphoethanolamine (n-C14:0) transporter via facilitated diffusion (periplasm) | 2-Acyl-sn-glycero-3-phosphoethanolamine (n-C14:0) [periplasm] => 2-Acyl-sn-glycero-3-phosphoethanolamine (n-C14:0) [cytosol] | several | - | - | -
2AGPE141tipp: 2-Acyl-sn-glycero-3-phosphoethanolamine (n-C14:1) transporter via facilitated diffusion (periplasm) | 2-Acyl-sn-glycero-3-phosphoethanolamine (n-C14:1) [periplasm] => 2-Acyl-sn-glycero-3-phosphoethanolamine (n-C14:1) [cytosol] | several | - | - | -
2AGPE160tipp: 2-Acyl-sn-glycero-3-phosphoethanolamine (n-C16:0) transporter via facilitated diffusion (periplasm) | 2-Acyl-sn-glycero-3-phosphoethanolamine (n-C16:0) [periplasm] => 2-Acyl-sn-glycero-3-phosphoethanolamine (n-C16:0) [cytosol] | several | - | - | -
2AGPE161tipp: 2-Acyl-sn-glycero-3-phosphoethanolamine (n-C16:1) transporter via facilitated diffusion (periplasm) | 2-Acyl-sn-glycero-3-phosphoethanolamine (n-C16:1) [periplasm] => 2-Acyl-sn-glycero-3-phosphoethanolamine (n-C16:1) [cytosol] | several | - | - | -
2AGPE180tipp: 2-Acyl-sn-glycero-3-phosphoethanolamine (n-C18:0) transporter via facilitated diffusion (periplasm) | 2-Acyl-sn-glycero-3-phosphoethanolamine (n-C18:0) [periplasm] => 2-Acyl-sn-glycero-3-phosphoethanolamine (n-C18:0) [cytosol] | several | - | - | -
2AGPE181tipp: 2-Acyl-sn-glycero-3-phosphoethanolamine (n-C18:1) transporter via facilitated diffusion (periplasm) | 2-Acyl-sn-glycero-3-phosphoethanolamine (n-C18:1) [periplasm] => 2-Acyl-sn-glycero-3-phosphoethanolamine (n-C18:1) [cytosol] | several | - | - | -
2AGPG120tipp: 2-Acyl-sn-glycero-3-phosphoglycerol (n-C12:0) transporter via facilitated diffusion (periplasm) | 2-Acyl-sn-glycero-3-phosphoglycerol (n-C12:0) [periplasm] => 2-Acyl-sn-glycero-3-phosphoglycerol (n-C12:0) [cytosol] | several | - | - | -
2AGPG140tipp: 2-Acyl-sn-glycero-3-phosphoglycerol (n-C14:0) transporter via facilitated diffusion (periplasm) | 2-Acyl-sn-glycero-3-phosphoglycerol (n-C14:0) [periplasm] => 2-Acyl-sn-glycero-3-phosphoglycerol (n-C14:0) [cytosol] | several | - | - | -
2AGPG141tipp: 2-Acyl-sn-glycero-3-phosphoglycerol (n-C14:1) transporter via facilitated diffusion (periplasm) | 2-Acyl-sn-glycero-3-phosphoglycerol (n-C14:1) [periplasm] => 2-Acyl-sn-glycero-3-phosphoglycerol (n-C14:1) [cytosol] | several | - | - | -
2AGPG160tipp: 2-Acyl-sn-glycero-3-phosphoglycerol (n-C16:0) transporter via facilitated diffusion (periplasm) | 2-Acyl-sn-glycero-3-phosphoglycerol (n-C16:0) [periplasm] => 2-Acyl-sn-glycero-3-phosphoglycerol (n-C16:0) [cytosol] | several | - | - | -
2AGPG161tipp: 2-Acyl-sn-glycero-3-phosphoglycerol (n-C16:1) transporter via facilitated diffusion (periplasm) | 2-Acyl-sn-glycero-3-phosphoglycerol (n-C16:1) [periplasm] => 2-Acyl-sn-glycero-3-phosphoglycerol (n-C16:1) [cytosol] | several | - | - | -
2AGPG180tipp: 2-Acyl-sn-glycero-3-phosphoglycerol (n-C18:0) transporter via facilitated diffusion (periplasm) | 2-Acyl-sn-glycero-3-phosphoglycerol (n-C18:0) [periplasm] => 2-Acyl-sn-glycero-3-phosphoglycerol (n-C18:0) [cytosol] | several | - | - | -
2AGPG181tipp: 2-Acyl-sn-glycero-3-phosphoglycerol (n-C18:1) transporter via facilitated diffusion (periplasm) | 2-Acyl-sn-glycero-3-phosphoglycerol (n-C18:1) [periplasm] => 2-Acyl-sn-glycero-3-phosphoglycerol (n-C18:1) [cytosol] | several | - | - | -
4HBALDt2pp: 4-hydroxybenzoaldehyde transport in via proton symport  (periplasm) | H+ [periplasm] + 4-Hydroxybenzaldehyde [periplasm] => H+ [cytosol] + 4-Hydroxybenzaldehyde [cytosol] | several | - | - | -
ARGAGMt7pp: Arginine/agmatine antiport (periplasm) | Agmatine [cytosol] + L-Arginine [periplasm] <=> L-Arginine [cytosol] + Agmatine [periplasm] | several | - | - | -
BUTSO3abcpp: Butanesulfonate transport via ABC system (periplasm) | ATP [cytosol] + H2O [cytosol] + Butanesulfonate [periplasm] => ADP [cytosol] + Butanesulfonate [cytosol] + H+ [cytosol] + Phosphate [cytosol] | several | - | WP_022948530.1 and WP_022949282.1 and WP_026596576.1 | -
BZALt2pp: Benzaldehyde transport in via proton symport (periplasm) | H+ [periplasm] + Benzaldehyde [periplasm] => H+ [cytosol] + Benzaldehyde [cytosol] | several | - | - | -
CA2abcpp: Calcium transport via ABC system (periplasm) | ATP [cytosol] + H2O [cytosol] + Calcium [periplasm] => ADP [cytosol] + Calcium [cytosol] + H+ [cytosol] + Phosphate [cytosol] | several | 3.6.3.8 | WP_022949258.1 | -
CD2t4pp: Cadmium (Cd+2) transport out via proton antiport (periplasm) | Cadmium [cytosol] + H+ [periplasm] + Potassium [periplasm] => H+ [cytosol] + Potassium [cytosol] + Cadmium [periplasm] | several | - | (WP_022946996.1 and WP_022946997.1 and WP_022946998.1 and WP_026596643.1) or (WP_022947089.1 and WP_022947090.1 and WP_026596643.1 and WP_084684926.1) | -
CGLYabcpp: L-Cysteinylglycine (Cys-Gly) transport via ABC system (periplasm) | ATP [cytosol] + H2O [cytosol] + Cys-Gly [periplasm] => ADP [cytosol] + Cys-Gly [cytosol] + H+ [cytosol] + Phosphate [cytosol] | several | - | - | -
CHLt2pp: Choline transport via proton symport (periplasm) | Choline [periplasm] + H+ [periplasm] => Choline [cytosol] + H+ [cytosol] | several | - | WP_022949271.1 | -
CO2tpp: CO2 transporter via diffusion (periplasm) | CO2 [periplasm] <=> CO2 [cytosol] | several | - | none (spontaneous) | -
COBALTt4pp: Cobalt transport out via proton antiporter (periplasm) | Co2+ [cytosol] + H+ [periplasm] + Potassium [periplasm] => H+ [cytosol] + Potassium [cytosol] + Co2+ [periplasm] | several | - | (WP_022946996.1 and WP_022946997.1 and WP_022946998.1 and WP_026596643.1) or (WP_022947089.1 and WP_022947090.1 and WP_026596643.1 and WP_084684926.1) | -
DALAt2pp: D-alanine transport in via proton symport (periplasm) | D-Alanine [periplasm] + H+ [periplasm] => D-Alanine [cytosol] + H+ [cytosol] | several | - | - | -
DARBt2rpp: D-arabinose transport via proton symport (periplasm) | H+ [periplasm] + D Arabinose [periplasm] => H+ [cytosol] + D Arabinose [cytosol] | several | - | WP_022948014.1 | -
ETOHtrpp: Ethanol reversible transport via diffusion (periplasm) | Ethanol [periplasm] <=> Ethanol [cytosol] | several | - | none (spontaneous) | -
FE3Gabcpp: Iron (III) transport via ABC system (GTP) (periplasm) | GTP [cytosol] + H2O [cytosol] + Fe3+ [periplasm] => Fe3+ [cytosol] + GDP [cytosol] + H+ [cytosol] + Phosphate [cytosol] | several | - | WP_022947992.1 | -
FEENTER2tpp: Enterochelin transport2 via ABC system periplasm | ATP [cytosol] + Enterochelin [cytosol] + H2O [cytosol] => ADP [cytosol] + H+ [cytosol] + Phosphate [cytosol] + Enterochelin [periplasm] | several | - | WP_022947965.1 | -
GLYC3Pt6pp: Glycerol-3-phosphate : phosphate antiporter (periplasm) | Phosphate [cytosol] + Glycerol 3-phosphate [periplasm] => Glycerol 3-phosphate [cytosol] + Phosphate [periplasm] | several | - | - | -
GLYCtpp: Glycerol transport via channel (periplasm) | Glycerol [cytosol] <=> Glycerol [periplasm] | several | - | none (spontaneous) | -
GTHRDabc2pp: Glutathione export via ABC system (cytoplasm to periplasm) | ATP [cytosol] + Reduced glutathione [cytosol] + H2O [cytosol] => ADP [cytosol] + H+ [cytosol] + Phosphate [cytosol] + Reduced glutathione [periplasm] | several | - | WP_040575049.1 | -
GUAtpp: Guanine transport via diffusion (periplasm) | Guanine [periplasm] <=> Guanine [cytosol] | several | - | - | -
H2Otpp: H2O transport via diffusion (periplasm) | H2O [periplasm] <=> H2O [cytosol] | several | - | none (spontaneous) | -
MEOHtrpp: Methanol reversible transport via diffusion (periplasm) | Methanol [periplasm] <=> Methanol [cytosol] | several | - | none (spontaneous) | -
MSO3abcpp: Methanesulfonate transport via ABC system (periplasm) | ATP [cytosol] + H2O [cytosol] + Methanesulfonate [periplasm] => ADP [cytosol] + H+ [cytosol] + Methanesulfonate [cytosol] + Phosphate [cytosol] | several | - | WP_022948530.1 and WP_022949282.1 and WP_026596576.1 | -
NI2t4pp: Nickel transport out via antiport (periplasm) | Nickel [cytosol] + H+ [periplasm] + Potassium [periplasm] => H+ [cytosol] + Potassium [cytosol] + Nickel [periplasm] | several | - | (WP_022946996.1 and WP_022946997.1 and WP_022946998.1 and WP_026596643.1) or (WP_022947089.1 and WP_022947090.1 and WP_026596643.1 and WP_084684926.1) | -
NO3t2pp: Nitrate transport in via proton symport (periplasm) | H+ [periplasm] + Nitrate [periplasm] => H+ [cytosol] + Nitrate [cytosol] | several | - | - | -
OXFOt4pp: Oxalate:Formate antiporter (periplasm) | Formate [cytosol] + Oxalate [periplasm] <=> Oxalate [cytosol] + Formate [periplasm] | several | - | - | -
PA120abcpp: Phosphatidate transport via ABC system (n-C12:0, periplasm) | ATP [cytosol] + H2O [cytosol] + 1,2-didodecanoyl-sn-glycerol 3-phosphate [cytosol] => ADP [cytosol] + H+ [cytosol] + Phosphate [cytosol] + 1,2-didodecanoyl-sn-glycerol 3-phosphate [periplasm] | several | - | WP_022950061.1 or WP_040575049.1 | -
PA140abcpp: Phosphatidate transport via ABC system (n-C14:0, periplasm) | ATP [cytosol] + H2O [cytosol] + 1,2-ditetradecanoyl-sn-glycerol 3-phosphate [cytosol] => ADP [cytosol] + H+ [cytosol] + Phosphate [cytosol] + 1,2-ditetradecanoyl-sn-glycerol 3-phosphate [periplasm] | several | - | WP_022950061.1 or WP_040575049.1 | -
PA141abcpp: Phosphatidate transport via ABC system (n-C14:1, periplasm) | ATP [cytosol] + H2O [cytosol] + 1,2-ditetradec-7-enoyl-sn-glycerol 3-phosphate [cytosol] => ADP [cytosol] + H+ [cytosol] + Phosphate [cytosol] + 1,2-ditetradec-7-enoyl-sn-glycerol 3-phosphate [periplasm] | several | - | WP_022950061.1 or WP_040575049.1 | -
PA160abcpp: Phosphatidate transport via ABC system (n-C16:0, periplasm) | ATP [cytosol] + H2O [cytosol] + 1,2-dihexadecanoyl-sn-glycerol 3-phosphate [cytosol] => ADP [cytosol] + H+ [cytosol] + Phosphate [cytosol] + 1,2-dihexadecanoyl-sn-glycerol 3-phosphate [periplasm] | several | - | WP_022950061.1 or WP_040575049.1 | -
PA161abcpp: Phosphatidate transport via ABC system (n-C16:1, periplasm) | ATP [cytosol] + H2O [cytosol] + 1,2-dihexadec-9-enoyl-sn-glycerol 3-phosphate [cytosol] => ADP [cytosol] + H+ [cytosol] + Phosphate [cytosol] + 1,2-dihexadec-9-enoyl-sn-glycerol 3-phosphate [periplasm] | several | - | WP_022950061.1 or WP_040575049.1 | -
PA180abcpp: Phosphatidate transport via ABC system (n-C18:0, periplasm) | ATP [cytosol] + H2O [cytosol] + 1,2-dioctadecanoyl-sn-glycerol 3-phosphate [cytosol] => ADP [cytosol] + H+ [cytosol] + Phosphate [cytosol] + 1,2-dioctadecanoyl-sn-glycerol 3-phosphate [periplasm] | several | - | WP_022950061.1 or WP_040575049.1 | -
PA181abcpp: Phosphatidate transport via ABC system (n-C18:1, periplasm) | ATP [cytosol] + H2O [cytosol] + 1,2-dioctadec-11-enoyl-sn-glycerol 3-phosphate [cytosol] => ADP [cytosol] + H+ [cytosol] + Phosphate [cytosol] + 1,2-dioctadec-11-enoyl-sn-glycerol 3-phosphate [periplasm] | several | - | WP_022950061.1 or WP_040575049.1 | -
PACt3: Phenylacetic acid transport via sodium symport MSF | Sodium [periplasm] + Phenylacetic acid [periplasm] <=> Sodium [cytosol] + Phenylacetic acid [cytosol] | several | - | - | -
PE120abcpp: Phosphatidylethanolamine transport via ABC system (n-C12:0, periplasm) | ATP [cytosol] + H2O [cytosol] + Phosphatidylethanolamine (didodecanoyl, n-C12:0) [cytosol] => ADP [cytosol] + H+ [cytosol] + Phosphate [cytosol] + Phosphatidylethanolamine (didodecanoyl, n-C12:0) [periplasm] | several | - | WP_022950061.1 or WP_040575049.1 | -
PE140abcpp: Phosphatidylethanolamine transport via ABC system (n-C14:0, periplasm) | ATP [cytosol] + H2O [cytosol] + Phosphatidylethanolamine (ditetradecanoyl, n-C14:0) [cytosol] => ADP [cytosol] + H+ [cytosol] + Phosphate [cytosol] + Phosphatidylethanolamine (ditetradecanoyl, n-C14:0) [periplasm] | several | - | WP_022950061.1 or WP_040575049.1 | -
PE141abcpp: Phosphatidylethanolamine transport via ABC system (n-C14:1, periplasm) | ATP [cytosol] + H2O [cytosol] + Phosphatidylethanolamine (ditetradec-7-enoyl, n-C14:1) [cytosol] => ADP [cytosol] + H+ [cytosol] + Phosphate [cytosol] + Phosphatidylethanolamine (ditetradec-7-enoyl, n-C14:1) [periplasm] | several | - | WP_022950061.1 or WP_040575049.1 | -
PE160abcpp: Phosphatidylethanolamine transport via ABC system (n-C16:0, periplasm) | ATP [cytosol] + H2O [cytosol] + Phosphatidylethanolamine (dihexadecanoyl, n-C16:0) [cytosol] => ADP [cytosol] + H+ [cytosol] + Phosphate [cytosol] + Phosphatidylethanolamine (dihexadecanoyl, n-C16:0) [periplasm] | several | - | WP_022950061.1 or WP_040575049.1 | -
PE161abcpp: Phosphatidylethanolamine transport via ABC system (n-C16:1, periplasm) | ATP [cytosol] + H2O [cytosol] + Phosphatidylethanolamine (dihexadec-9enoyl, n-C16:1) [cytosol] => ADP [cytosol] + H+ [cytosol] + Phosphate [cytosol] + Phosphatidylethanolamine (dihexadec-9enoyl, n-C16:1) [periplasm] | several | - | WP_022950061.1 or WP_040575049.1 | -
PE180abcpp: Phosphatidylethanolamine transport via ABC system (n-C18:0, periplasm) | ATP [cytosol] + H2O [cytosol] + Phosphatidylethanolamine (dioctadecanoyl, n-C18:0) [cytosol] => ADP [cytosol] + H+ [cytosol] + Phosphate [cytosol] + Phosphatidylethanolamine (dioctadecanoyl, n-C18:0) [periplasm] | several | - | WP_022950061.1 or WP_040575049.1 | -
PE181abcpp: Phosphatidylethanolamine transport via ABC system (n-C18:1, periplasm) | ATP [cytosol] + H2O [cytosol] + Phosphatidylethanolamine (dioctadec-11-enoyl, n-C18:1) [cytosol] => ADP [cytosol] + H+ [cytosol] + Phosphate [cytosol] + Phosphatidylethanolamine (dioctadec-11-enoyl, n-C18:1) [periplasm] | several | - | WP_022950061.1 or WP_040575049.1 | -
PG120abcpp: Phosphatidylglycerol transport via ABC system (n-C12:0, periplasm) | ATP [cytosol] + H2O [cytosol] + Phosphatidylglycerol (didodecanoyl, n-C12:0) [cytosol] => ADP [cytosol] + H+ [cytosol] + Phosphate [cytosol] + Phosphatidylglycerol (didodecanoyl, n-C12:0) [periplasm] | several | - | WP_022950061.1 or WP_040575049.1 | -
PG140abcpp: Phosphatidylglycerol transport via ABC system (n-C14:0, periplasm) | ATP [cytosol] + H2O [cytosol] + Phosphatidylglycerol (ditetradecanoyl, n-C14:0) [cytosol] => ADP [cytosol] + H+ [cytosol] + Phosphate [cytosol] + Phosphatidylglycerol (ditetradecanoyl, n-C14:0) [periplasm] | several | - | WP_022950061.1 or WP_040575049.1 | -
PG141abcpp: Phosphatidylglycerol transport via ABC system (n-C14:1, periplasm) | ATP [cytosol] + H2O [cytosol] + Phosphatidylglycerol (ditetradec-7-enoyl, n-C14:1) [cytosol] => ADP [cytosol] + H+ [cytosol] + Phosphate [cytosol] + Phosphatidylglycerol (ditetradec-7-enoyl, n-C14:1) [periplasm] | several | - | WP_022950061.1 or WP_040575049.1 | -
PG160abcpp: Phosphatidylglycerol transport via ABC system (n-C16:0, periplasm) | ATP [cytosol] + H2O [cytosol] + Phosphatidylglycerol (dihexadecanoyl, n-C16:0) [cytosol] => ADP [cytosol] + H+ [cytosol] + Phosphate [cytosol] + Phosphatidylglycerol (dihexadecanoyl, n-C16:0) [periplasm] | several | - | WP_022950061.1 or WP_040575049.1 | -
PG161abcpp: Phosphatidylglycerol transport via ABC system (n-C16:1, periplasm) | ATP [cytosol] + H2O [cytosol] + Phosphatidylglycerol (dihexadec-9-enoyl, n-C16:1) [cytosol] => ADP [cytosol] + H+ [cytosol] + Phosphate [cytosol] + Phosphatidylglycerol (dihexadec-9-enoyl, n-C16:1) [periplasm] | several | - | WP_022950061.1 or WP_040575049.1 | -
PG180abcpp: Phosphatidylglycerol transport via ABC system (n-C18:0, periplasm) | ATP [cytosol] + H2O [cytosol] + Phosphatidylglycerol (dioctadecanoyl, n-C18:0) [cytosol] => ADP [cytosol] + H+ [cytosol] + Phosphate [cytosol] + Phosphatidylglycerol (dioctadecanoyl, n-C18:0) [periplasm] | several | - | WP_022950061.1 or WP_040575049.1 | -
PG181abcpp: Phosphatidylglycerol transport via ABC system (n-C18:1, periplasm) | ATP [cytosol] + H2O [cytosol] + Phosphatidylglycerol (dioctadec-11-enoyl, n-C18:1) [cytosol] => ADP [cytosol] + H+ [cytosol] + Phosphate [cytosol] + Phosphatidylglycerol (dioctadec-11-enoyl, n-C18:1) [periplasm] | several | - | WP_022950061.1 or WP_040575049.1 | -
PGP120abcpp: Phosphatidylglycerophosphate transport via ABC system (n-C12:0, periplasm) | ATP [cytosol] + H2O [cytosol] + Phosphatidylglycerophosphate (didodecanoyl, n-C12:0) [cytosol] => ADP [cytosol] + H+ [cytosol] + Phosphate [cytosol] + Phosphatidylglycerophosphate (didodecanoyl, n-C12:0) [periplasm] | several | - | WP_022950061.1 or WP_040575049.1 | -
PGP140abcpp: Phosphatidylglycerophosphate transport via ABC system (n-C14:0, periplasm) | ATP [cytosol] + H2O [cytosol] + Phosphatidylglycerophosphate (ditetradecanoyl, n-C14:0) [cytosol] => ADP [cytosol] + H+ [cytosol] + Phosphate [cytosol] + Phosphatidylglycerophosphate (ditetradecanoyl, n-C14:0) [periplasm] | several | - | WP_022950061.1 or WP_040575049.1 | -
PGP141abcpp: Phosphatidylglycerophosphate transport via ABC system (n-C14:1, periplasm) | ATP [cytosol] + H2O [cytosol] + Phosphatidylglycerophosphate (ditetradec-7-enoyl, n-C14:1) [cytosol] => ADP [cytosol] + H+ [cytosol] + Phosphate [cytosol] + Phosphatidylglycerophosphate (ditetradec-7-enoyl, n-C14:1) [periplasm] | several | - | WP_022950061.1 or WP_040575049.1 | -
PGP160abcpp: Phosphatidylglycerophosphate transport via ABC system (n-C16:0, periplasm) | ATP [cytosol] + H2O [cytosol] + Phosphatidylglycerophosphate (dihexadecanoyl, n-C16:0) [cytosol] => ADP [cytosol] + H+ [cytosol] + Phosphate [cytosol] + Phosphatidylglycerophosphate (dihexadecanoyl, n-C16:0) [periplasm] | several | - | WP_022950061.1 or WP_040575049.1 | -
PGP161abcpp: Phosphatidylglycerophosphate transport via ABC system (n-C16:1, periplasm) | ATP [cytosol] + H2O [cytosol] + Phosphatidylglycerophosphate (dihexadec-9-enoyl, n-C16:1) [cytosol] => ADP [cytosol] + H+ [cytosol] + Phosphate [cytosol] + Phosphatidylglycerophosphate (dihexadec-9-enoyl, n-C16:1) [periplasm] | several | - | WP_022950061.1 or WP_040575049.1 | -
PGP180abcpp: Phosphatidylglycerophosphate transport via ABC system (n-C18:0, periplasm) | ATP [cytosol] + H2O [cytosol] + Phosphatidylglycerophosphate (dioctadecanoyl, n-C18:0) [cytosol] => ADP [cytosol] + H+ [cytosol] + Phosphate [cytosol] + Phosphatidylglycerophosphate (dioctadecanoyl, n-C18:0) [periplasm] | several | - | WP_022950061.1 or WP_040575049.1 | -
PGP181abcpp: Phosphatidylglycerophosphate transport via ABC system (n-C18:1, periplasm) | ATP [cytosol] + H2O [cytosol] + Phosphatidylglycerophosphate (dioctadec-11-enoyl, n-C18:1) [cytosol] => ADP [cytosol] + H+ [cytosol] + Phosphate [cytosol] + Phosphatidylglycerophosphate (dioctadec-11-enoyl, n-C18:1) [periplasm] | several | - | WP_022950061.1 or WP_040575049.1 | -
PPA_1pp: Inorganic diphosphatase (one proton translocation) (periplasm) | H2O [cytosol] + Diphosphate [cytosol] => 2 Phosphate [cytosol] + H+ [periplasm] | several | 3.6.1.1 | WP_022947739.1 | -
PPAt4pp: Na+/Propionate symporter (periplasm) | Sodium [periplasm] + Propionate (n-C3:0) [periplasm] => Sodium [cytosol] + Propionate (n-C3:0) [cytosol] | several | - | WP_022948228.1 | -
PPPNt2rpp: 3-phenylpropionate transport via proton symport, reversible (periplasm) | H+ [periplasm] + Phenylpropanoate [periplasm] <=> H+ [cytosol] + Phenylpropanoate [cytosol] | several | - | WP_022948965.1 | -
PROGLYabcpp: L-Prolinylglycine (Pro-Gly) transport via ABC system (periplasm) | ATP [cytosol] + H2O [cytosol] + L-Prolinylglycine [periplasm] => ADP [cytosol] + H+ [cytosol] + Phosphate [cytosol] + L-Prolinylglycine [cytosol] | several | - | - | -
PROt2rpp: L-proline reversible transport via proton symport (periplasm) | H+ [periplasm] + L-Proline [periplasm] <=> H+ [cytosol] + L-Proline [cytosol] | several | - | - | -
PROt4pp: Na+/Proline-L symporter (periplasm) | Sodium [periplasm] + L-Proline [periplasm] => Sodium [cytosol] + L-Proline [cytosol] | several | - | WP_022948228.1 | -
SALCHS4abcpp: Salmochelin S4 transport via ABC system periplasm | ATP [cytosol] + H2O [cytosol] + Salmochelin-S4 [cytosol] => ADP [cytosol] + H+ [cytosol] + Phosphate [cytosol] + Salmochelin-S4 [periplasm] | several | - | WP_022947965.1 | -
TAURabcpp: Taurine transport via ABC system (periplasm) | ATP [cytosol] + H2O [cytosol] + Taurine [periplasm] => ADP [cytosol] + H+ [cytosol] + Phosphate [cytosol] + Taurine [cytosol] | several | 3.6.3.36 | - | -
ZN2t4pp: Zinc transport out via antiport (periplasm) | Zinc [cytosol] + H+ [periplasm] + Potassium [periplasm] => H+ [cytosol] + Potassium [cytosol] + Zinc [periplasm] | several | - | (WP_022946996.1 and WP_022946997.1 and WP_022946998.1 and WP_026596643.1) or (WP_022947089.1 and WP_022947090.1 and WP_026596643.1 and WP_084684926.1) | -
FE2Gabcpp: Iron (II) transport via ABC system (GTP) (periplasm) | GTP [cytosol] + H2O [cytosol] + Fe2+ [periplasm] => Fe2+ [cytosol] + GDP [cytosol] + H+ [cytosol] + Phosphate [cytosol] | several | - | WP_022947992.1 | -
FE2t4pp: Iron(II) transport out via antiport (periplasm) | Fe2+ [cytosol] + H+ [periplasm] + Potassium [periplasm] => H+ [cytosol] + Potassium [cytosol] + Fe2+ [periplasm] | several | - | (WP_022946996.1 and WP_022946997.1 and WP_022946998.1 and WP_026596643.1) or (WP_022947089.1 and WP_022947090.1 and WP_026596643.1 and WP_084684926.1) | -
INDOLEt2pp: Indole transport via proton symport, irreversible (periplasm) | H+ [cytosol] + Indole [cytosol] => H+ [periplasm] + Indole [periplasm] | several | - | WP_022947815.1 or WP_084684883.1 or (WP_022948933.1 and WP_084684883.1) or (WP_022948933.1 and WP_084684883.1 and WP_084684884.1) | -
INDOLEt2rpp: Indole transport via proton symport, reversible (periplasm) | H+ [periplasm] + Indole [periplasm] <=> H+ [cytosol] + Indole [cytosol] | several | - | - | -

Genes: WP_022948530.1, WP_022949282.1, WP_026596576.1, WP_022949258.1, WP_022946996.1, WP_022946997.1, WP_022946998.1, WP_026596643.1, WP_022947089.1, WP_022947090.1, WP_084684926.1, WP_022949271.1, WP_022948014.1, WP_022947992.1, WP_022947965.1, WP_040575049.1, WP_022947815.1, WP_084684883.1, WP_022948933.1, WP_084684884.1, WP_022950061.1, WP_022947739.1, WP_022948228.1, WP_022948965.1